# Vitamin B6 metabolism - Pseudomonas solani Sm006
KEGG pathway psoa00750
Organism: Pseudomonas solani Sm006 (Prokaryotes > Bacteria > other Gammaproteobacteria > Pseudomonas)
The steps and any description are KEGG's general ones. This genome's genes are matched to them by orthology.
Class: Metabolism > Metabolism of cofactors and vitamins

## Pyridoxal phosphate biosynthesis, erythrose-4P => pyridoxal-P (module M00124, complete in this genome)
1. D-Erythrose 4-phosphate <=> 4-Phospho-D-erythronate. D-Erythrose 4-phosphate + NAD+ + H2O <=> 4-Phospho-D-erythronate + NADH + H+ (R01825, EC 1.2.1.72). Catalysed by D-erythrose 4-phosphate dehydrogenase: epd (PSm6_24790).
2. 4-Phospho-D-erythronate <=> 2-Oxo-3-hydroxy-4-phosphobutanoate. 4-Phospho-D-erythronate + NAD+ <=> 2-Oxo-3-hydroxy-4-phosphobutanoate + NADH + H+ (R04210, EC 1.1.1.290). Catalysed by erythronate-4-phosphate dehydrogenase: pdxB (PSm6_60680).
3. 2-Oxo-3-hydroxy-4-phosphobutanoate <=> O-Phospho-4-hydroxy-L-threonine. O-Phospho-4-hydroxy-L-threonine + 2-Oxoglutarate <=> 2-Oxo-3-hydroxy-4-phosphobutanoate + L-Glutamate (R05085, EC 2.6.1.52). Catalysed by phosphoserine aminotransferase: serC (PSm6_37330).
4. O-Phospho-4-hydroxy-L-threonine => 2-Amino-3-oxo-4-phosphonooxybutyrate. O-Phospho-4-hydroxy-L-threonine + NAD+ <=> 2-Amino-3-oxo-4-phosphonooxybutyrate + NADH + H+ (R05681, EC 1.1.1.262). Catalysed by 4-hydroxythreonine-4-phosphate dehydrogenase: PSm6_26570.
5. 2-Amino-3-oxo-4-phosphonooxybutyrate => 3-Amino-2-oxopropyl phosphate. 2-Amino-3-oxo-4-phosphonooxybutyrate <=> 3-Amino-2-oxopropyl phosphate + CO2 (R07406, EC 1.1.1.262). Catalysed by 4-hydroxythreonine-4-phosphate dehydrogenase: PSm6_26570.
6. 3-Amino-2-oxopropyl phosphate => Pyridoxine phosphate. 3-Amino-2-oxopropyl phosphate + 1-Deoxy-D-xylulose 5-phosphate <=> Pyridoxine phosphate + Orthophosphate + 2 H2O (R05838, EC 2.6.99.2). Catalysed by pyridoxine 5-phosphate synthase: pdxJ (PSm6_05020).
7. Pyridoxine phosphate => Pyridoxal phosphate. Pyridoxine phosphate + Oxygen <=> Hydrogen peroxide + Pyridoxal phosphate (R00278, EC 1.4.3.5). Catalysed by pyridoxamine 5'-phosphate oxidase: pdxH (PSm6_35500).

## Further reactions
* O-Phospho-4-hydroxy-L-threonine => 4-Hydroxy-L-threonine. O-Phospho-4-hydroxy-L-threonine + H2O <=> 4-Hydroxy-L-threonine + Orthophosphate (R05086, EC 4.2.3.1). Catalysed by threonine synthase: thrC (PSm6_08690).
* Pyridoxal => Pyridoxal phosphate. ATP + Pyridoxal <=> ADP + Pyridoxal phosphate (R00174, EC 2.7.1.35). Catalysed by pyridoxine kinase: pdxY (PSm6_19670).
* Pyridoxine <=> Pyridoxal. Pyridoxine + Oxygen <=> Pyridoxal + Hydrogen peroxide (R01711, EC 1.4.3.5). Catalysed by pyridoxamine 5'-phosphate oxidase: pdxH.
* Pyridoxine => Pyridoxine phosphate. ATP + Pyridoxine <=> ADP + Pyridoxine phosphate (R01909, EC 2.7.1.35). Catalysed by pyridoxine kinase: pdxY.
* Pyridoxamine phosphate => Pyridoxal phosphate. Pyridoxamine phosphate + H2O + Oxygen <=> Pyridoxal phosphate + Ammonia + Hydrogen peroxide (R00277, EC 1.4.3.5). Catalysed by pyridoxamine 5'-phosphate oxidase: pdxH.
* Pyridoxamine <=> Pyridoxal. Pyridoxamine + H2O + Oxygen <=> Pyridoxal + Ammonia + Hydrogen peroxide (R01710, EC 1.4.3.5). Catalysed by pyridoxamine 5'-phosphate oxidase: pdxH.
* Pyridoxamine => Pyridoxamine phosphate. ATP + Pyridoxamine <=> ADP + Pyridoxamine phosphate (R02493, EC 2.7.1.35). Catalysed by pyridoxine kinase: pdxY.

## Compounds on the reference map, across all species
Pyridoxal phosphate; L-Glutamine; D-Ribose 5-phosphate; D-Glyceraldehyde 3-phosphate; Succinate semialdehyde; Pyridoxal; Glycolaldehyde; D-Erythrose 4-phosphate; Pyridoxine; Pyridoxamine; Pyridoxine phosphate; Pyridoxamine phosphate; 4-Pyridoxate; 4-Pyridoxolactone; 2-(Acetamidomethylene)succinate; 3-Hydroxy-2-methylpyridine-5-carboxylate; 4-Phospho-D-erythronate; 2-(Hydroxymethyl)-4-oxobutanoate; 3-Hydroxy-2-methylpyridine-4,5-dicarboxylate; 2-(Hydroxymethyl)-3-(acetamidomethylene)succinate; 3-Hydroxy-4-hydroxymethyl-2-methylpyridine-5-carboxylate; 2-Methyl-3-hydroxy-5-formylpyridine-4-carboxylate; Isopyridoxal; 5-Pyridoxolactone; 2-Oxo-3-hydroxy-4-phosphobutanoate; O-Phospho-4-hydroxy-L-threonine; 4-Hydroxy-L-threonine; 2-Amino-3-oxo-4-phosphonooxybutyrate; 3-Amino-2-oxopropyl phosphate

## Modules complete in this genome
* Pyridoxal phosphate biosynthesis, erythrose-4P => pyridoxal-P (M00124)

## Related pathways
* Glycolysis / Gluconeogenesis; Pentose phosphate pathway; Glyoxylate and dicarboxylate metabolism; Butanoate metabolism; Thiamine metabolism
